Organism: Marinobacter nauticus. Proteins placed by automatic annotation (unreviewed entries).

Member: lipid IVA 3-deoxy-D-manno-octulosonic acid transferase (EC 2.4.99.12). Genes: BEE62_15870 (A0A1M2UT68)
  lipid IVA (E. coli) + CMP-3-deoxy-beta-D-manno-octulosonate = alpha-Kdo-(2->6)-lipid IVA (E. coli) + CMP + H(+) [RHEA:28066]
Member: 3-deoxy-D-manno-octulosonic acid kinase (EC 2.7.1.166). Genes: kdkA (BEE62_15965, A0A1M2UTJ0)
  an alpha-Kdo-(2->6)-lipid IVA + ATP = a 4-O-phospho-alpha-Kdo-(2->6)-lipid IVA + ADP + H(+) [RHEA:74271]

Pathway: LPS core biosynthesis (bacterial outer membrane biogenesis) in Marinobacter nauticus.
